Organism: Citrus clementina
Source: MapMan bin assignment (PLAZA 5.0)

Genes assigned to this bin (3):
- LOC18035954 (kinesin-like protein KIN-4A)
- LOC18040359 (kinesin-like protein KIN-4C)
- LOC18041025 (kinesin-like protein KIN-4A)

MapMan bin: Cytoskeleton organisation > microtubular network > Kinesin microtubule-based motor protein activities > motor protein (Kinesin-4)
Identifier: 20.1.3.3
Parent bin: Cytoskeleton organisation > microtubular network > Kinesin microtubule-based motor protein activities
